Organism: Rhodobacter sphaeroides 2.4.1
Source: GCF_000012905Cyc 28.1 (computationally predicted pathway/genome database)

Reactions in order:
1. NADP+ + H2O => NAD+ + phosphate (EC 3.1.3.ad)
   no enzyme is linked to this step in the database
2. NAD+ + H2O => AMP + β-nicotinamide D-ribonucleotide + 2 H+ (EC 3.6.1.22)
   enzyme: NUDIX hydrolase, encoded by RSP_0708
3. β-nicotinamide D-ribonucleotide + H2O => 1-(β-D ribofuranosyl)nicotinamide + phosphate (EC 3.1.3.5)
   enzyme: 5'-nucleotidase, encoded by RSP_0955
   enzyme: 5'-nucleotidase SurE, encoded by surE (RSP_2545)

Genes (3): RSP_0708, RSP_0955, surE

The pathway described above is: NAD salvage pathway III (to nicotinamide riboside)

Identifier: NAD-BIOSYNTHESIS-II
Synonyms: nicotinamide adenine dinucleotide salvage
Pathway class: NAD Biosynthesis
Evidence: computational
